# Cell wall organisation > cutin and suberin > cuticular lipid formation > fatty acyl in-chain hydroxylase

Organism: Tripterygium wilfordii
Source: MapMan bin assignment (PLAZA 5.0)

Genes assigned to this bin (2):
- TWI38G1909
- TWI63G0541

Identifier: 21.9.1.2
Parent bin: Cell wall organisation > cutin and suberin > cuticular lipid formation
